A KEGG organism pathway
Organism: Legionella fallonii (Prokaryotes > Bacteria > other Gammaproteobacteria > Legionella)
Projected from a reference pathway through KEGG orthologs, so not all of it need apply to this organism.

Reaction sequence 1:
1) L-Glutamate => L-Glutamyl 5-phosphate. ATP + L-Glutamate <=> ADP + L-Glutamyl 5-phosphate (R00239, EC 2.7.2.11). Catalysed by glutamate 5-kinase: proB (LFA_1068).
2) L-Glutamyl 5-phosphate => L-Glutamate 5-semialdehyde. L-Glutamate 5-semialdehyde + Orthophosphate + NADP+ <=> L-Glutamyl 5-phosphate + NADPH + H+ (R03313, EC 1.2.1.41). Catalysed by glutamate-5-semialdehyde dehydrogenase: proA (LFA_1069).
3) L-Glutamate 5-semialdehyde <=> (S)-1-Pyrroline-5-carboxylate. L-Glutamate 5-semialdehyde <=> (S)-1-Pyrroline-5-carboxylate + H2O (R03314). Non-enzymatic.
4) (S)-1-Pyrroline-5-carboxylate <=> L-Proline. L-Proline + NADP+ <=> (S)-1-Pyrroline-5-carboxylate + NADPH + H+ (R01251, EC 1.5.1.2). Catalysed by pyrroline-5-carboxylate reductase: proC (LFA_2214).

Reaction sequence 2:
1) L-Proline => (S)-1-Pyrroline-5-carboxylate. L-Proline + Quinone <=> (S)-1-Pyrroline-5-carboxylate + Hydroquinone (R01253, EC 1.5.5.2). Catalysed by RHH-type transcriptional regulator, proline utilization regulon repressor / proline dehydrogenase / delta 1-pyrroline-5-carboxylate dehydrogenase: LFA_1703.
2) (S)-1-Pyrroline-5-carboxylate <=> L-Glutamate 5-semialdehyde. L-Glutamate 5-semialdehyde <=> (S)-1-Pyrroline-5-carboxylate + H2O (R03314). Non-enzymatic.
3) L-Glutamate 5-semialdehyde => L-Glutamate. L-Glutamate 5-semialdehyde + NADP+ + H2O <=> L-Glutamate + NADPH + H+ (R13148, EC 1.2.1.88). Catalysed by RHH-type transcriptional regulator, proline utilization regulon repressor / proline dehydrogenase / delta 1-pyrroline-5-carboxylate dehydrogenase: LFA_1703.

Reaction sequence 3 (genes listed for only part of it):
1) L-Arginine => N2-Succinyl-L-arginine. Succinyl-CoA + L-Arginine <=> CoA + N2-Succinyl-L-arginine (R00832, EC 2.3.1.109). Catalysed by arginine N-succinyltransferase: astA (LFA_1720).
2) N2-Succinyl-L-arginine => N2-Succinyl-L-ornithine. N2-Succinyl-L-arginine + 2 H2O <=> N2-Succinyl-L-ornithine + CO2 + 2 Ammonia (R04189, EC 3.5.3.23). Catalysed by succinylarginine dihydrolase: astB (LFA_1722).
3) N2-Succinyl-L-ornithine => N-Succinyl-L-glutamate 5-semialdehyde. Reaction R04217. No gene is listed for this step.
4) N-Succinyl-L-glutamate 5-semialdehyde => N-Succinyl-L-glutamate. N-Succinyl-L-glutamate 5-semialdehyde + NAD+ + H2O <=> N-Succinyl-L-glutamate + NADH + H+ (R05049, EC 1.2.1.71). Catalysed by succinylglutamic semialdehyde dehydrogenase: astD (LFA_1721).
5) N-Succinyl-L-glutamate => L-Glutamate. Reaction R00411. No gene is listed for this step.

Further reactions:
* L-Arginine => Agmatine. L-Arginine <=> Agmatine + CO2 (R00566, EC 4.1.1.19). Catalysed by arginine decarboxylase: speA (LFA_0010).
* N-Acetylputrescine => N4-Acetylaminobutanal. N-Acetylputrescine + H2O + Oxygen <=> N4-Acetylaminobutanal + Ammonia + Hydrogen peroxide (R04025, EC 1.4.3.4). Catalysed by monoamine oxidase: aofH (LFA_0576).
* (S)-1-Pyrroline-5-carboxylate <=> L-Proline. L-Proline + NAD+ <=> (S)-1-Pyrroline-5-carboxylate + NADH + H+ (R01248, EC 1.5.1.2). Catalysed by pyrroline-5-carboxylate reductase: proC.
* L-Arginine => L-Ornithine. L-Arginine + 2 H2O <=> L-Ornithine + CO2 + 2 Ammonia (R13308, EC 3.5.3.27). Catalysed by arginine dihydrolase: LFA_1334.
* Agmatine => N-Carbamoylputrescine. Agmatine + H2O <=> N-Carbamoylputrescine + Ammonia (R01416, EC 3.5.3.12). Catalysed by agmatine deiminase: aguA (LFA_0009).
* N-Carbamoylputrescine => Putrescine. N-Carbamoylputrescine + H2O <=> Putrescine + CO2 + Ammonia (R01152, EC 3.5.1.53). Catalysed by N-carbamoylputrescine amidase: LFA_0011.
* L-Glutamate 5-semialdehyde => L-Glutamate. L-Glutamate 5-semialdehyde + NAD+ + H2O <=> L-Glutamate + NADH + H+ (R00245, EC 1.2.1.88). Catalysed by RHH-type transcriptional regulator, proline utilization regulon repressor / proline dehydrogenase / delta 1-pyrroline-5-carboxylate dehydrogenase: LFA_1703.
* (S)-1-Pyrroline-5-carboxylate => L-Glutamate. (S)-1-Pyrroline-5-carboxylate + NAD+ + 2 H2O <=> L-Glutamate + NADH + H+ (R00707, EC 1.2.1.88). Catalysed by RHH-type transcriptional regulator, proline utilization regulon repressor / proline dehydrogenase / delta 1-pyrroline-5-carboxylate dehydrogenase: LFA_1703.
* L-1-Pyrroline-3-hydroxy-5-carboxylate => Hydroxyproline. Hydroxyproline + NAD+ <=> L-1-Pyrroline-3-hydroxy-5-carboxylate + NADH + H+ (R03291, EC 1.5.1.2). Catalysed by pyrroline-5-carboxylate reductase: proC.
* L-1-Pyrroline-3-hydroxy-5-carboxylate => Hydroxyproline. Hydroxyproline + NADP+ <=> L-1-Pyrroline-3-hydroxy-5-carboxylate + NADPH + H+ (R03293, EC 1.5.1.2). Catalysed by pyrroline-5-carboxylate reductase: proC.
* L-4-Hydroxyglutamate semialdehyde => L-erythro-4-Hydroxyglutamate. L-erythro-4-Hydroxyglutamate + NADH + H+ <=> L-4-Hydroxyglutamate semialdehyde + NAD+ + H2O (R05051, EC 1.2.1.88). Catalysed by RHH-type transcriptional regulator, proline utilization regulon repressor / proline dehydrogenase / delta 1-pyrroline-5-carboxylate dehydrogenase: LFA_1703.
* L-erythro-4-Hydroxyglutamate => (4R)-4-Hydroxy-2-oxoglutarate. L-erythro-4-Hydroxyglutamate + 2-Oxoglutarate <=> (4R)-4-Hydroxy-2-oxoglutarate + L-Glutamate (R05052, EC 2.6.1.1). Catalysed by aspartate aminotransferase: aspC (LFA_0094), LFA_0130.
* L-erythro-4-Hydroxyglutamate => (4R)-4-Hydroxy-2-oxoglutarate. D-Aspartate + (4R)-4-Hydroxy-2-oxoglutarate <=> Oxaloacetate + L-erythro-4-Hydroxyglutamate (R05053, EC 2.6.1.21). Catalysed by D-alanine transaminase: LFA_1528.
* L-1-Pyrroline-3-hydroxy-5-carboxylate => L-erythro-4-Hydroxyglutamate. L-1-Pyrroline-3-hydroxy-5-carboxylate + NAD+ + 2 H2O <=> L-erythro-4-Hydroxyglutamate + NADH + H+ (R04444, EC 1.2.1.88). Catalysed by RHH-type transcriptional regulator, proline utilization regulon repressor / proline dehydrogenase / delta 1-pyrroline-5-carboxylate dehydrogenase: LFA_1703.
* L-1-Pyrroline-3-hydroxy-5-carboxylate => L-erythro-4-Hydroxyglutamate. L-1-Pyrroline-3-hydroxy-5-carboxylate + NADP+ + 2 H2O <=> L-erythro-4-Hydroxyglutamate + NADPH + H+ (R04445, EC 1.2.1.88). Catalysed by RHH-type transcriptional regulator, proline utilization regulon repressor / proline dehydrogenase / delta 1-pyrroline-5-carboxylate dehydrogenase: LFA_1703.
* Peptide => L-Proline. Peptide + H2O <=> L-Proline + Peptide (R00135, EC 3.4.11.5). Catalysed by proline iminopeptidase: PIP (LFA_1998).

Name of this pathway: Arginine and proline metabolism - Legionella fallonii
KEGG pathway lfa00330
Class: Metabolism > Amino acid metabolism

Modules complete in this genome:
* Proline biosynthesis, glutamate => proline (M00015)
* Proline degradation, proline => glutamate (M00970)
